One subsystem of Gut microbiome atlas model msp_0514, a genome-scale metabolic model of unclassified Lachnospiraceae (metagenomic species pangenome msp_0514): 11 reactions.
The model file names no subsystems; reactions are grouped by the subsystem or pathway that their identifiers have in BiGG, VMH, KEGG or MetaCyc, so a group may be only a fragment of its pathway.

1. 2-Acetolactate pyruvate-lyase (carboxylating), EC 2.2.1.6, 4.1.3.18
   2 Pyruvate + H+ → CO2 + ALCTT  (cytosol)

2. 2,3-Dihydroxy-3-methylbutanoate:NADP+ oxidoreductase (isomerizing), EC 1.1.1.86
   NADPH + H+ + ALCTT → NADP + 2,3-Dihydroxy-isovalerate  (cytosol)

3. 2,3-Dihydroxy-3-methylbutanoate hydro-lyase, EC 4.2.1.9
   2,3-Dihydroxy-isovalerate → H2O + 3-Methyl-2-oxobutanoate  (cytosol)

4. (R)-Pantoate:NADP+ 2-oxidoreductase, EC 1.1.1.169
   NADPH + H+ + 2-Dehydropantoate → NADP + Pantoate  (cytosol)

5. ATP:pantothenate 4'-phosphotransferase, EC 2.7.1.33, 2.7.1.34
   ATP + Pantetheine → ADP + Phosphopantetheine  (cytosol)

6. ATP:pantetheine-4'-phosphate adenylyltransferase, EC 2.7.7.3
   ATP + Phosphopantetheine ⇌ PPi + Dephospho-CoA  (cytosol)

7. ATP:dephospho-CoA 3'-phosphotransferase, EC 2.7.1.24
   ATP + Dephospho-CoA → ADP + CoA  (cytosol)

8. ATP:pantothenate 4'-phosphotransferase, EC 2.7.1.33
   ATP + N-Pantothenoylcysteine ⇌ ADP + (R)-4'-Phosphopantothenoyl-L-cysteine  (cytosol)

9. N-[(R)-4'-Phosphopantothenoyl]-L-cysteine carboxy-lyase, EC 4.1.1.36
   H+ + (R)-4'-Phosphopantothenoyl-L-cysteine → CO2 + Phosphopantetheine  (cytosol)

10. CoA:apo-[acyl-carrier-protein] pantetheinephosphotransferase, EC 2.7.8.7
   CoA + apo-ACP → Adenosine 3-5-bisphosphate + ACP  (cytosol)

11. ATP:pantothenate 4'-phosphotransferase, EC 2.7.1.33
   ATP + PAN → ADP + 4-phosphopantothenate  (cytosol)

Subsystem: Pantothenate and CoA biosynthesis